Organism: Punica granatum
Source: MapMan bin assignment (PLAZA 5.0)

Genes assigned to this bin (9):
PGR031G0920, PGR031G2427, PGR044G2525, PGR045G0002, PGR102G2775, PGR142G0946, PGR142G1436, PGR142G1458, PGR142G2584

MapMan bin: Phytohormone action > cytokinin > conjugation and degradation > cytokinin dehydrogenase
Identifier: 11.4.3.2
Parent bin: Phytohormone action > cytokinin > conjugation and degradation
